Chlorocyclohexane and chlorobenzene degradation - Pacificitalea manganoxidans
KEGG pathway cmag00361
Organism: Pacificitalea manganoxidans (Prokaryotes > Bacteria > Alphaproteobacteria > Pacificitalea)
The steps and any description are KEGG's general ones. This genome's genes are matched to them by orthology.
Class: Metabolism > Xenobiotics biodegradation and metabolism

Reactions
* Benzene-1,2,4-triol => 2-Maleylacetate. Benzene-1,2,4-triol + Oxygen <=> 2-Maleylacetate (R03891, EC 1.13.11.37). Catalysed by hydroxyquinol 1,2-dioxygenase: CBW24_17170.
* 2,5-Dichloro-carboxymethylenebut-2-en-4-olide => 2,5-Dichloro-4-oxohex-2-enedioate. 2,5-Dichloro-carboxymethylenebut-2-en-4-olide + H2O <=> 2,5-Dichloro-4-oxohex-2-enedioate (R06835, EC 3.1.1.45). Catalysed by carboxymethylenebutenolidase: CBW24_15845.
* Chloroacetic acid => Glycolate. Chloroacetic acid + H2O <=> Glycolate + Hydrochloric acid (R05287, EC 3.8.1.2, 3.8.1.3). Catalysed by 2-haloacid dehalogenase: CBW24_15085, CBW24_10955, CBW24_04220; haloacetate dehalogenase: CBW24_17145.
* cis-2-Chloro-4-carboxymethylenebut-2-en-1,4-olide => 2-Chloromaleylacetate. cis-2-Chloro-4-carboxymethylenebut-2-en-1,4-olide + H2O <=> 2-Chloromaleylacetate (R05511, EC 3.1.1.45). Catalysed by carboxymethylenebutenolidase: CBW24_15845.
* trans-4-Carboxymethylenebut-2-en-4-olide => 2-Maleylacetate. trans-4-Carboxymethylenebut-2-en-4-olide + H2O <=> 2-Maleylacetate (R06838, EC 3.1.1.45). Catalysed by carboxymethylenebutenolidase: CBW24_15845.
* cis-4-Carboxymethylenebut-2-en-4-olide => 2-Maleylacetate. cis-4-Carboxymethylenebut-2-en-4-olide + H2O <=> 2-Maleylacetate (R03893, EC 3.1.1.45). Catalysed by carboxymethylenebutenolidase: CBW24_15845.
* Protoanemonin => cis-Acetylacrylate. Protoanemonin + H2O <=> cis-Acetylacrylate (R05510, EC 3.1.1.45). Catalysed by carboxymethylenebutenolidase: CBW24_15845.
* 4-Chlorocatechol => 5-Chloro-2-hydroxymuconic semialdehyde. 4-Chlorocatechol + Oxygen <=> 5-Chloro-2-hydroxymuconic semialdehyde (R05406, EC 1.13.11.2). Catalysed by catechol 2,3-dioxygenase: CBW24_12535.
* 2,3,5-Trichlorodienelactone => 2,3,5-Trichloromaleylacetate. 2,3,5-Trichlorodienelactone + H2O <=> 2,3,5-Trichloromaleylacetate (R09136, EC 3.1.1.45). Catalysed by carboxymethylenebutenolidase: CBW24_15845.
